Selenocysteinyl-tRNA(Sec) biosynthesis in Terrapene triunguis

Class: Aminoacyl-tRNA biosynthesis. Proteins placed by automatic annotation (unreviewed entries).

Sub-pathway: selenocysteinyl-tRNA(Sec) from L-seryl-tRNA(Sec) (archaeal/eukaryal route)
Step 2 of 2: O-phospho-L-seryl-tRNA(Sec):L-selenocysteinyl-tRNA synthase (EC 2.9.1.2). Genes: SEPSECS (A0A674I5U3)
  O-phospho-L-seryl-tRNA(Sec) + selenophosphate + H2O = L-selenocysteinyl-tRNA(Sec) + 2 phosphate [RHEA:25041]
